Cellular respiration > oxidative phosphorylation > cytochrome c > CCM cytochrome c maturation system (system I) > apocytochrome-heme assembly complex > component CcmH
Chenopodium quinoa, MapMan bin assignment (PLAZA 5.0)

Identifier: 2.4.4.2.3.3
Parent bin: Cellular respiration > oxidative phosphorylation > cytochrome c > CCM cytochrome c maturation system (system I) > apocytochrome-heme assembly complex

Genes assigned to this bin (1):
- LOC110703393 (cytochrome c-type biogenesis CcmH-like mitochondrial protein)
